Phenylacetate degradation in Solidesulfovibrio aerotolerans

Class: Aromatic compound metabolism. Proteins placed by automatic annotation (unreviewed entries).

Member: phenylacetate--CoA ligase (EC 6.2.1.30). Genes: GTA51_06630 (A0A7C9MEP8), GTA51_12800 (A0A7C9MK41), GTA51_08505 (A0A7C9NJE0)
  2-phenylacetate + ATP + CoA = phenylacetyl-CoA + AMP + diphosphate [RHEA:20956]
